Translation factors in Candidatus Nitrosacidococcus tergens

Genome GCF_902810445.1 (Gammaproteobacteria); 11 of 21 orthologous groups present.

- TufA, Translation elongation factor EF-Tu, a GTPase (COG0050): NSCAC_RS01675 (WP_197744704.1, 396 aa)
- Pth, Peptidyl-tRNA hydrolase (COG0193; EC 3.1.1.29): NSCAC_RS08560 (WP_197744381.1, 193 aa)
- PrfA, Protein chain release factor RF1 (COG0216): NSCAC_RS08600 (WP_197744386.1, 360 aa)
- Efp, Translation elongation factor P (EF-P)/translation initiation factor 5A (eIF-5A) (COG0231): NSCAC_RS07255 (WP_197744149.1, 189 aa)
- Tsf, Translation elongation factor EF-Ts (COG0264): NSCAC_RS01990 (WP_197744759.1, 294 aa)
- InfC, Translation initiation factor IF-3 (COG0290): NSCAC_RS04940 (WP_197745306.1, 175 aa)
- InfA, Translation initiation factor IF-1 (COG0361): NSCAC_RS08030 (WP_197744288.1, 72 aa)
- FusA, Translation elongation factor EF-G, a GTPase (COG0480): NSCAC_RS01735 (WP_197744715.1, 696 aa)
- InfB, Translation initiation factor IF-2, a GTPase (COG0532): NSCAC_RS02865 (WP_197744920.1, 869 aa)
- PrfB, Protein chain release factor PrfB (COG1186): NSCAC_RS01935 (WP_197744751.1, 365 aa)
- PrfC, Peptide chain release factor RF-3 (COG4108): NSCAC_RS02155 (WP_197744790.1, 539 aa)
Not found in this genome: SUI1 (COG0023), SUI2 (COG1093), GCD2 (COG1184), eRF1 (COG1503), GCD7 (COG1601), TIF6 (COG1976), EFB1 (COG2092), SelB (COG3276), TEF1 (COG5256), GCD11 (COG5257)
